# Amino acid metabolism > biosynthesis > aspartate family > asparagine > asparagine aminotransaminase

Organism: Chlamydomonas reinhardtii
Source: MapMan bin assignment (PLAZA 5.0)

Genes assigned to this bin (2):
- CHLRE_01g005150v5 (uncharacterized protein)
- CHLRE_06g294650v5 (uncharacterized protein)

Identifier: 4.1.2.1.3
Parent bin: Amino acid metabolism > biosynthesis > aspartate family > asparagine
